Phosphatidylethanolamine biosynthesis in Picathartes gymnocephalus

Class: Phospholipid metabolism. Proteins placed by automatic annotation (unreviewed entries).

Other members. Genes: Pisd (PICGYM_R12309, A0A851AV96)
